Organism: Thermotoga petrophila RKU-1. Proteins placed by automatic annotation (unreviewed entries).

Sub-pathway: IMP from hypoxanthine
Step 1 of 1: hypoxanthine phosphoribosyltransferase (EC 2.4.2.8). Genes: Tpet_0718 (A5IKL5)
  IMP + diphosphate = hypoxanthine + 5-phospho-alpha-D-ribose 1-diphosphate [RHEA:17973]
  GMP + diphosphate = guanine + 5-phospho-alpha-D-ribose 1-diphosphate [RHEA:25424]

Pathway: IMP biosynthesis via salvage pathway (purine metabolism) in Thermotoga petrophila RKU-1.
